Organism: Populus trichocarpa
Source: MapMan bin assignment (PLAZA 5.0)

Component Tom5 (1):
LOC18105751

Component Tom6 (2):
- LOC7457502 (mitochondrial import receptor subunit TOM6 homolog)
- LOC7461187 (mitochondrial import receptor subunit TOM6 homolog)

Component Tom7 (3):
- Potri.018G145502
- LOC18107842 (mitochondrial import receptor subunit TOM7-1)
- LOC7485514 (mitochondrial import receptor subunit TOM7-1)

Component Tom22 (2):
- LOC18110000 (mitochondrial import receptor subunit TOM9-2)
- LOC7461491 (mitochondrial import receptor subunit TOM9-2)

Component Tom20 (3):
LOC7456233, LOC7481233, LOC7460538

Component Tom40 (2):
LOC18104776, LOC7497762

Component OM64 (1):
LOC7473024

MapMan bin: Protein translocation > mitochondrion > outer mitochondrion membrane TOM translocation system
Identifier: 23.2.1
Parent bin: Protein translocation > mitochondrion
Child terms with annotated genes: Protein translocation > mitochondrion > outer mitochondrion membrane TOM translocation system > component Tom5 (1); Protein translocation > mitochondrion > outer mitochondrion membrane TOM translocation system > component Tom6 (2); Protein translocation > mitochondrion > outer mitochondrion membrane TOM translocation system > component Tom7 (3); Protein translocation > mitochondrion > outer mitochondrion membrane TOM translocation system > component Tom22 (2); Protein translocation > mitochondrion > outer mitochondrion membrane TOM translocation system > component Tom20 (3); Protein translocation > mitochondrion > outer mitochondrion membrane TOM translocation system > component Tom40 (2); Protein translocation > mitochondrion > outer mitochondrion membrane TOM translocation system > component OM64 (1)
